Pathway: Pentose phosphate pathway - Thermovibrio ammonificans
KEGG pathway tam00030
Organism: Thermovibrio ammonificans (Prokaryotes > Bacteria > Aquificota > Thermovibrio)
Derived from the reference map by orthology, which does not show that the pathway is active here.
Class: Metabolism > Carbohydrate metabolism

The pentose phosphate pathway is a process of glucose turnover that produces NADPH as reducing equivalents and pentoses as essential parts of nucleotides. There are two different phases in the pathway. One is irreversible oxidative phase in which glucose-6P is converted to ribulose-5P by oxidative decarboxylation, and NADPH is generated. The other is reversible non-oxidative phase in which phosphorylated sugars are interconverted to generate xylulose-5P, ribulose-5P, and ribose-5P. Phosphoribosyl pyrophosphate (PRPP) formed from ribose-5P is an activated compound used in the biosynthesis of histidine and purine/pyrimidine nucleotides. This pathway map also shows the Entner-Doudoroff pathway where 6-P-gluconate is dehydrated and then cleaved into pyruvate and glyceraldehyde-3P.

## Pentose phosphate pathway, non-oxidative phase, fructose-6P => ribose-5P (module M00007, complete in this genome)
1. D-Fructose 6-phosphate + D-Glyceraldehyde 3-phosphate <=> D-Erythrose 4-phosphate + D-Xylulose 5-phosphate (R01067, EC 2.2.1.1). Catalysed by transketolase: Theam_0147, Theam_0148.
2. D-Erythrose 4-phosphate + D-Fructose 6-phosphate <=> Sedoheptulose 7-phosphate + D-Glyceraldehyde 3-phosphate. Sedoheptulose 7-phosphate + D-Glyceraldehyde 3-phosphate <=> D-Erythrose 4-phosphate + D-Fructose 6-phosphate (R08575, EC 2.2.1.2). Catalysed by transaldolase: Theam_1301.
3. Sedoheptulose 7-phosphate + D-Glyceraldehyde 3-phosphate <=> D-Ribose 5-phosphate + D-Xylulose 5-phosphate (R01641, EC 2.2.1.1). Catalysed by transketolase: Theam_0147, Theam_0148.
4. D-Xylulose 5-phosphate <=> D-Ribulose 5-phosphate. D-Ribulose 5-phosphate <=> D-Xylulose 5-phosphate (R01529, EC 5.1.3.1). Catalysed by ribulose-phosphate 3-epimerase: Theam_0385.
5. D-Ribulose 5-phosphate <=> D-Ribose 5-phosphate. D-Ribose 5-phosphate <=> D-Ribulose 5-phosphate (R01056, EC 5.3.1.6). Catalysed by ribose 5-phosphate isomerase B: Theam_1218.

## Pentose phosphate pathway (Pentose phosphate cycle) (module M00004, partly present)
1. beta-D-Glucose 6-phosphate => D-Glucono-1,5-lactone 6-phosphate. Reaction R02736 or R10907. No gene is listed for this step.
2. D-Glucono-1,5-lactone 6-phosphate => 6-Phospho-D-gluconate. Reaction R02035. No gene is listed for this step.
3. 6-Phospho-D-gluconate => D-Ribulose 5-phosphate. Reaction R01528 or R10221. No gene is listed for this step.
4. D-Ribulose 5-phosphate <=> D-Xylulose 5-phosphate. Reaction R01529 (Theam_0385), as in step 4 of module M00007.
5. From the product of step 3: D-Ribulose 5-phosphate <=> D-Ribose 5-phosphate. Reaction R01056 (Theam_1218), as in step 5 of module M00007.
6. D-Ribose 5-phosphate + D-Xylulose 5-phosphate <=> Sedoheptulose 7-phosphate + D-Glyceraldehyde 3-phosphate. Reaction R01641 (Theam_0147, Theam_0148), as in step 3 of module M00007.
7. Sedoheptulose 7-phosphate + D-Glyceraldehyde 3-phosphate <=> D-Erythrose 4-phosphate + D-Fructose 6-phosphate. Reaction R08575 (Theam_1301), as in step 2 of module M00007.
8. D-Erythrose 4-phosphate + D-Xylulose 5-phosphate <=> D-Fructose 6-phosphate + D-Glyceraldehyde 3-phosphate. Reaction R01067 (Theam_0147, Theam_0148), as in step 1 of module M00007.
9. D-Fructose 6-phosphate <=> alpha-D-Glucose 6-phosphate. alpha-D-Glucose 6-phosphate <=> D-Fructose 6-phosphate (R13199, EC 5.3.1.9). Catalysed by glucose-6-phosphate isomerase: Theam_0974.
10. alpha-D-Glucose 6-phosphate <=> beta-D-Glucose 6-phosphate (R02739, EC 5.3.1.9). Catalysed by glucose-6-phosphate isomerase: Theam_0974.

## Further reactions
D-Fructose 1,6-bisphosphate <=> D-Glyceraldehyde 3-phosphate. D-Fructose 1,6-bisphosphate <=> Glycerone phosphate + D-Glyceraldehyde 3-phosphate (R01068, EC 4.1.2.13). Catalysed by fructose-bisphosphate aldolase, class II: Theam_0712; fructose-bisphosphate aldolase / 2-amino-3,7-dideoxy-D-threo-hept-6-ulosonate synthase: Theam_0441.
D-Ribose 5-phosphate <=> 5-Phospho-alpha-D-ribose 1-diphosphate. ATP + D-Ribose 5-phosphate <=> AMP + 5-Phospho-alpha-D-ribose 1-diphosphate (R01049, EC 2.7.6.1). Catalysed by ribose-phosphate pyrophosphokinase: Theam_0386.
D-Fructose 1,6-bisphosphate => D-Fructose 6-phosphate. D-Fructose 1,6-bisphosphate + H2O <=> D-Fructose 6-phosphate + Orthophosphate (R00762, EC 3.1.3.11). Catalysed by fructose-1,6-bisphosphatase I: Theam_1323.
alpha-D-Glucose 6-phosphate <=> beta-D-Fructose 6-phosphate (R02740, EC 5.3.1.9). Catalysed by glucose-6-phosphate isomerase: Theam_0974.
2-Deoxy-D-ribose 5-phosphate <=> D-Glyceraldehyde 3-phosphate. 2-Deoxy-D-ribose 5-phosphate <=> D-Glyceraldehyde 3-phosphate + Acetaldehyde (R01066, EC 4.1.2.4). Catalysed by deoxyribose-phosphate aldolase: Theam_1195.

## Modules complete in this genome
PRPP biosynthesis, ribose-5P => PRPP (M00005)
Pentose phosphate pathway, non-oxidative phase, fructose-6P => ribose-5P (M00007)
